One subsystem of 2803918.3 (emmamglass/ProbioticsAndWomensHealth), a genome-scale metabolic model of Marinobacter mangrovi: 36 reactions.
The model file names no subsystems; reactions are grouped by the subsystem or pathway that their identifiers have in BiGG, VMH, KEGG or MetaCyc, so a group may be only a fragment of its pathway.

1. L-tyrosine transport via diffusion (extracellular to periplasm)
   L-Tyrosine [extracellular] <=> L-Tyrosine [cytosol]

2. Nicotinamide Transport
   Nicotinamide [extracellular] <=> Nicotinamide [cytosol]

3. Folate Transport (Plasma Membrane)
   Folate [extracellular] <=> Folate [cytosol]

4. Cotransport of L-methionine and H+
   2 L-Methionine [extracellular] + 2 H+ [extracellular] <=> 2 L-Methionine [cytosol] + 2 H+ [cytosol]

5. Potassium uptake, EC 1.A.1.-.-
   K+ [extracellular] <=> K+ [cytosol]

6. Riboflavin Transport In Via Proton Symport
   H+ [extracellular] + Riboflavin [extracellular] <=> H+ [cytosol] + Riboflavin [cytosol]

7. manganese transport in via permease (no H+)
   Mn2+ [extracellular] <=> Mn2+ [cytosol]

8. Cotransport of L-histidine and H+
   2 L-Histidine [extracellular] + 2 H+ [extracellular] <=> 2 H+ [cytosol] + 2 L-Histidine [cytosol]

9. Cotransport of L-phenylalanine and H+
   2 L-Phenylalanine [extracellular] + 2 H+ [extracellular] <=> 2 L-Phenylalanine [cytosol] + 2 H+ [cytosol]

10. Rxnbwi-115367.Ce
   Co2+ [extracellular] + H2O [extracellular] + ATP [cytosol] <=> ADP [cytosol] + Phosphate [cytosol] + H+ [cytosol] + Co2+ [cytosol]

11. Light_rxn_2
   3 Phosphate [extracellular] + 3 ADP [cytosol] + 14 H+ [extracellular] <=> 3 H2O [cytosol] + 3 ATP [cytosol] + 11 H+ [cytosol]

12. Cotransport of L-leucine and H+
   2 L-Leucine [extracellular] + 2 H+ [extracellular] <=> 2 H+ [cytosol] + 2 L-Leucine [cytosol]

13. Chloride/Proton Antiport
   2 Cl- [extracellular] + H+ [extracellular] <=> H+ [cytosol] + 2 Cl- [cytosol]

14. adenosine transport via diffusion (extracellular to periplasm)
   Adenosine [extracellular] <=> Adenosine [cytosol]

15. Pyridoxine active transporter
   Pyridoxol [extracellular] + H2O [cytosol] + ATP [cytosol] => ADP [cytosol] + Phosphate [cytosol] + H+ [cytosol] + Pyridoxol [cytosol]

16. Thiamine Transporter
   H+ [extracellular] + Thiamin [extracellular] <=> H+ [cytosol] + Thiamin [cytosol]

17. calcium efflux  via ABC system, EC 3.6.3.-, 3.6.3.8, 7.2.2.h
   H2O [extracellular] + ATP [cytosol] + Ca2+ [extracellular] <=> ADP [cytosol] + Phosphate [cytosol] + Ca2+ [cytosol] + H+ [cytosol]

18. Choline Transport Via Abc System
   Choline [extracellular] + H2O [extracellular] + ATP [cytosol] => ADP [cytosol] + Phosphate [cytosol] + H+ [cytosol] + Choline [cytosol]

19. Light_rxn_1
   2 NADPH [cytosol] + O2 [cytosol] + 14 H+ [cytosol] => 2 H2O [extracellular] + 2 NADP [cytosol] + 12 H+ [extracellular]

20. Nonpolar-Amino-Acid-Transporting Atpase, EC 3.6.3.22
   H2O [extracellular] + ATP [cytosol] + L-Tryptophan [extracellular] => ADP [cytosol] + Phosphate [cytosol] + L-Tryptophan [cytosol] + H+ [cytosol]

21. TRANS-RXN0-240.cp
   BIOT [extracellular] <=> BIOT [cytosol]

22. magnesium transport in/out via permease (no H+), EC 1.A.35.-.-
   Mg [extracellular] <=> Mg [cytosol]

23. L-threonine  via sodium symport (periplasm)
   L-Threonine [extracellular] + Na+ [extracellular] <=> L-Threonine [cytosol] + Na+ [cytosol]

24. -
   L-Glutamate [extracellular] + L-Proline [extracellular] <=> L-Glutamate [cytosol] + L-Proline [cytosol]

25. Asparagine/Na+ symporter
   L-Asparagine [extracellular] + Na+ [extracellular] <=> L-Asparagine [cytosol] + Na+ [cytosol]

26. Cotransport of L-glycine and H+
   2 Glycine [extracellular] + 2 H+ [extracellular] <=> 2 Glycine [cytosol] + 2 H+ [cytosol]

27. Cotransport of L-serine and H+
   2 L-Serine [extracellular] + 2 H+ [extracellular] <=> 2 L-Serine [cytosol] + 2 H+ [cytosol]

28. Aspartate:Na+ symporter
   L-Aspartate [extracellular] + Na+ [extracellular] <=> L-Aspartate [cytosol] + Na+ [cytosol]

29. L-Isoleucine Transport In Via Sodium Symport
   L-Isoleucine [extracellular] + Na+ [extracellular] <=> L-Isoleucine [cytosol] + Na+ [cytosol]

30. Cotransport of L-cysteine and H+
   2 H+ [extracellular] + 2 L-Cysteine [extracellular] <=> 2 H+ [cytosol] + 2 L-Cysteine [cytosol]

31. nitrite Reductase (Menaquinole-8, periplasm)
   3 Menaquinol 8 [extracellular] + H+ [extracellular] + Nitrite [extracellular] => 3 Menaquinone 8 [cytosol] + 2 H2O [cytosol] + NH3 [cytosol]

32. Tetrathionate Reductase
   Tetrathionate [extracellular] + Menaquinol 8 [extracellular] <=> 2 H2S2O3 [cytosol] + Menaquinone 8 [cytosol]

33. sodium independent glutamine/arginine exchange
   L-Arginine [extracellular] + L-Glutamine [extracellular] <=> L-Arginine [cytosol] + L-Glutamine [cytosol]

34. Cotransport of L-alanine and H+
   2 L-Alanine [extracellular] + 2 H+ [extracellular] <=> 2 L-Alanine [cytosol] + 2 H+ [cytosol]

35. L-Valine Transport In Via Sodium Symport
   L-Valine [extracellular] + Na+ [extracellular] <=> L-Valine [cytosol] + Na+ [cytosol]

36. L-Lysine Transport Out Via Proton Antiport Reversible
   L-Lysine [extracellular] + H+ [extracellular] <=> L-Lysine [cytosol] + H+ [cytosol]

Subsystem: Transport